Organism: Sphingobium fluviale. Proteins placed by automatic annotation (unreviewed entries).

Member: glycerol-3-phosphate dehydrogenase [NAD(P)(+)] (EC 1.1.1.94); glycerol-3-phosphate dehydrogenase (NAD(+)) (EC 1.1.1.8). Genes: gpsA (EQG66_03400, A0A4Q1KLY2)
  sn-glycerol 3-phosphate + NAD(+) = dihydroxyacetone phosphate + NADH + H(+) [RHEA:11092]
  sn-glycerol 3-phosphate + NADP(+) = dihydroxyacetone phosphate + NADPH + H(+) [RHEA:11096]

Pathway: glycerophospholipid metabolism (membrane lipid metabolism) in Sphingobium fluviale.
